Creatine biosynthesis in Branchiostoma belcheri

Class: Amine and polyamine biosynthesis. Proteins placed by automatic annotation (unreviewed entries).

Sub-pathway: creatine from L-arginine and glycine
Step 1 of 2: glycine amidinotransferase (EC 2.1.4.1). Genes: LOC109468728 (A0A6P4Y134)
  L-arginine + glycine = guanidinoacetate + L-ornithine [RHEA:13201]
